One subsystem of EMBL GEMs marine actinobacterium PHSC20C1, a genome-scale metabolic model of marine actinobacterium PHSC20C1: 3 reactions and 3 genes.
The model file names no subsystems; reactions are grouped by the subsystem or pathway that their identifiers have in BiGG, VMH, KEGG or MetaCyc, so a group may be only a fragment of its pathway.

- AMP + Inorganic triphosphate ⇌ ADP + Diphosphate in the cytosol. Adenylate kinase (Inorganic triphosphate) (EC 2.7.4.3), encoded by WP_009773110.1.
- ATP + Ammonium + UTP → ADP + CTP + 2 H+ + Phosphate in the cytosol. CTP synthase  NH3 (EC 6.3.4.2), encoded by WP_050750885.1.
- H+ + H2O + 5-Methylcytosine ⇌ Ammonium + Thymine in the cytosol. 5-Methylcytosine aminohydrolase (EC 3.5.4.1), encoded by WP_009773870.1.

Subsystem: Nucleotide Metabolism